Organism: Pedobacter antarcticus 4BY. Proteins placed by automatic annotation (unreviewed entries).

Sub-pathway: iminoaspartate from L-aspartate (oxidase route)
Step 1 of 1: L-aspartate oxidase (EC 1.4.3.16). Genes: N180_05630 (A0A081PGA7)
  L-aspartate + O2 = iminosuccinate + H2O2 [RHEA:25876]

Sub-pathway: nicotinate D-ribonucleotide from nicotinate
Step 1 of 1: nicotinate phosphoribosyltransferase (EC 6.3.4.21). Genes: pncB (N180_05030, A0A081PIR6)
  5-phospho-alpha-D-ribose 1-diphosphate + nicotinate + ATP + H2O = nicotinate beta-D-ribonucleotide + ADP + phosphate + diphosphate [RHEA:36163]

Sub-pathway: quinolinate from iminoaspartate
Step 1 of 1: quinolinate synthase (EC 2.5.1.72). Genes: nadA (N180_05625, A0A081PGA6)
  iminosuccinate + dihydroxyacetone phosphate = quinolinate + phosphate + 2 H2O + H(+) [RHEA:25888]

Sub-pathway: nicotinate D-ribonucleotide from quinolinate
Step 1 of 1: nicotinate-nucleotide diphosphorylase (carboxylating) (EC 2.4.2.19). Genes: N180_20685 (A0A081PEV7)
  nicotinate beta-D-ribonucleotide + CO2 + diphosphate = quinolinate + 5-phospho-alpha-D-ribose 1-diphosphate + 2 H(+) [RHEA:12733]

Sub-pathway: deamido-NAD(+) from nicotinate D-ribonucleotide
Step 1 of 1: nicotinate-nucleotide adenylyltransferase (EC 2.7.7.18). Genes: nadD (N180_06140, A0A081PGJ3)
  nicotinate beta-D-ribonucleotide + ATP + H(+) = deamido-NAD(+) + diphosphate [RHEA:22860]

Sub-pathway: NAD(+) from deamido-NAD(+) (L-Gln route)
Step 1 of 1: NAD(+) synthase (glutamine-hydrolyzing) (EC 6.3.5.1). Genes: nadE (N180_08120, A0A081PK20)
  deamido-NAD(+) + L-glutamine + ATP + H2O = L-glutamate + AMP + diphosphate + NAD(+) + H(+) [RHEA:24384]

Pathway: NAD(+) biosynthesis (cofactor biosynthesis) in Pedobacter antarcticus 4BY.
